Organism: Aeromonas salmonicida subsp. pectinolytica 34mel. Proteins placed by automatic annotation (unreviewed entries).

Sub-pathway: L-valine from pyruvate
Step 1 of 4: acetolactate synthase (EC 2.2.1.6). Genes: ilvG (Asalp_43520, T0PEX0), ilvI (Asalp_10640, T0PJ97), ilvH (Asalp_10650, T0PMW6)
  2 pyruvate + H(+) = (2S)-2-acetolactate + CO2 [RHEA:25249]
Step 2 of 4: ketol-acid reductoisomerase (NADP(+)) (EC 1.1.1.86); ketol-acid reductoisomerase [NAD(P)(+)] (EC 1.1.1.383). Genes: ilvC (Asalp_00660, T0P6G6)
  (2R)-2,3-dihydroxy-3-methylbutanoate + NADP(+) = (2S)-2-acetolactate + NADPH + H(+) [RHEA:22068]
  (2R,3R)-2,3-dihydroxy-3-methylpentanoate + NADP(+) = (S)-2-ethyl-2-hydroxy-3-oxobutanoate + NADPH + H(+) [RHEA:13493]
Step 3 of 4: dihydroxy-acid dehydratase (EC 4.2.1.9). Genes: ilvD (Asalp_43490, T0PNX3)
  (2R,3R)-2,3-dihydroxy-3-methylpentanoate = (S)-3-methyl-2-oxopentanoate + H2O [RHEA:27694]
  (2R)-2,3-dihydroxy-3-methylbutanoate = 3-methyl-2-oxobutanoate + H2O [RHEA:24809]
Step 4 of 4: branched-chain-amino-acid transaminase (EC 2.6.1.42). Genes: ilvE (Asalp_43500, T0R2Z2)
  L-leucine + 2-oxoglutarate = 4-methyl-2-oxopentanoate + L-glutamate [RHEA:18321]
  L-valine + 2-oxoglutarate = 3-methyl-2-oxobutanoate + L-glutamate [RHEA:24813]
  L-isoleucine + 2-oxoglutarate = (S)-3-methyl-2-oxopentanoate + L-glutamate [RHEA:24801]

Pathway: L-valine biosynthesis (amino-acid biosynthesis) in Aeromonas salmonicida subsp. pectinolytica 34mel.
